Organism: Dehalogenimonas etheniformans. Proteins placed by automatic annotation (unreviewed entries).

Member. Genes: hypF (JP09_006695, A0A2P5P6P5)
  C-terminal L-cysteinyl-[HypE protein] + carbamoyl phosphate + ATP + H2O = C-terminal S-carboxamide-L-cysteinyl-[HypE protein] + AMP + phosphate + diphosphate + H(+) [RHEA:55636]

Pathway: [NiFe] hydrogenase maturation (protein modification) in Dehalogenimonas etheniformans.
